Pathway: beta-Alanine metabolism - Patella vulgata (common limpet)
KEGG pathway pvul00410
Organism: Patella vulgata (common limpet) (Eukaryotes > Animals > other Protostomes > Mollusks)
Projected from a reference pathway through KEGG orthologs, so not all of it need apply to this organism.
Only part of this genome's gene assignments is listed here.
Class: Metabolism > Metabolism of other amino acids

## Pyrimidine degradation, uracil => beta-alanine, thymine => 3-aminoisobutanoate (module M00046, complete in this genome)
1) Uracil <=> 5,6-Dihydrouracil. 5,6-Dihydrouracil + NADP+ <=> Uracil + NADPH + H+ (R00978, EC 1.3.1.2). Catalysed by dihydropyrimidine dehydrogenase (NADP+): 126817545.
2) 5,6-Dihydrouracil <=> 3-Ureidopropionate. 5,6-Dihydrouracil + H2O <=> 3-Ureidopropionate (R02269, EC 3.5.2.2). Catalysed by dihydropyrimidinase: 126824807.
3) 3-Ureidopropionate <=> beta-Alanine. 3-Ureidopropionate + H2O <=> beta-Alanine + CO2 + Ammonia (R00905, EC 3.5.1.6). Catalysed by beta-ureidopropionase: 126823418.
4) New starting compound: Thymine => (R)-5,6-Dihydrothymine. (R)-5,6-Dihydrothymine + NADP+ <=> Thymine + NADPH + H+ (R01415, EC 1.3.1.2). Catalysed by dihydropyrimidine dehydrogenase (NADP+): 126817545.
5) (R)-5,6-Dihydrothymine => (R)-3-Ureidoisobutyrate. (R)-5,6-Dihydrothymine + H2O <=> (R)-3-Ureidoisobutyrate (R03055, EC 3.5.2.2). Catalysed by dihydropyrimidinase: 126824807.
6) (R)-3-Ureidoisobutyrate => (R)-3-Amino-2-methylpropanoate. (R)-3-Ureidoisobutyrate + H2O <=> (R)-3-Amino-2-methylpropanoate + CO2 + Ammonia (R04666, EC 3.5.1.6). Catalysed by beta-ureidopropionase: 126823418.

## Malonate semialdehyde pathway, propanoyl-CoA => acetyl-CoA (module M00013, partly present)
1) Propanoyl-CoA <=> Propenoyl-CoA. Electron-transferring flavoprotein + Propanoyl-CoA <=> Reduced electron-transferring flavoprotein + Propenoyl-CoA (R04432, EC 1.3.8.1). Catalysed by butyryl-CoA dehydrogenase: 126823205. Alternatively: Propanoyl-CoA + Oxygen <=> Propenoyl-CoA + Hydrogen peroxide (R12356, EC 1.3.3.6). Catalysed by acyl-CoA oxidase: 126832544.
2) Propenoyl-CoA <=> 3-Hydroxypropionyl-CoA. 3-Hydroxypropionyl-CoA <=> Propenoyl-CoA + H2O (R03045, EC 4.2.1.17). Catalysed by enoyl-CoA hydratase: 126811238; enoyl-CoA hydratase / 3-hydroxyacyl-CoA dehydrogenase / 3,2-trans-enoyl-CoA isomerase: 126831728; enoyl-CoA hydratase / long-chain 3-hydroxyacyl-CoA dehydrogenase: 126819774.
3) 3-Hydroxypropionyl-CoA <=> 3-Hydroxypropanoate. 3-Hydroxypropanoate + CoA <=> 3-Hydroxypropionyl-CoA + H2O (R03158, EC 3.1.2.4). Catalysed by 3-hydroxyisobutyryl-CoA hydrolase: 126823573.
4) 3-Hydroxypropanoate <=> 3-Oxopropanoate. Reaction R01608.
5) 3-Oxopropanoate => Acetyl-CoA. 3-Oxopropanoate + CoA + NAD+ <=> Acetyl-CoA + CO2 + NADH + H+ (R00705, EC 1.2.1.18, 1.2.1.27). Catalysed by malonate-semialdehyde dehydrogenase (acetylating) / methylmalonate-semialdehyde dehydrogenase: 126820500. Alternatively: 3-Oxopropanoate + CoA + NADP+ <=> Acetyl-CoA + CO2 + NADPH + H+ (R00706, EC 1.2.1.18). Catalysed by malonate-semialdehyde dehydrogenase (acetylating) / methylmalonate-semialdehyde dehydrogenase: 126820500.

## Further reactions
- beta-Alanine <=> 3-Oxopropanoate. beta-Alanine + 2-Oxoglutarate <=> 3-Oxopropanoate + L-Glutamate (R00908, EC 2.6.1.19). Catalysed by 4-aminobutyrate aminotransferase / (S)-3-amino-2-methylpropionate transaminase: 126811748.
- L-Aspartate => beta-Alanine. L-Aspartate <=> beta-Alanine + CO2 (R00489, EC 4.1.1.11, 4.1.1.15). Catalysed by glutamate decarboxylase: 126820607; sulfinoalanine decarboxylase / aspartate 1-decarboxylase: 126820812.
- Malonyl-CoA => Acetyl-CoA. Malonyl-CoA <=> Acetyl-CoA + CO2 (R00233, EC 4.1.1.9). Catalysed by malonyl-CoA decarboxylase: 126810430.
- Spermine => Spermidine + 3-Aminopropanal. Spermine + Oxygen + H2O <=> Spermidine + 3-Aminopropanal + Hydrogen peroxide (R09076, EC 1.5.3.17). Catalysed by polyamine oxidase: 126821286.
- 3-Aminopropanal => beta-Alanine. 3-Aminopropanal + NAD+ + H2O <=> beta-Alanine + NADH + H+ (R00904, EC 1.2.1.3). Catalysed by aldehyde dehydrogenase (NAD+): 126811899, 126817104, 126823277; aldehyde dehydrogenase family 9 member A1: 126832027; aldehyde dehydrogenase family 7 member A1: 126818125.
- 4-Aminobutyraldehyde => 4-Aminobutanoate. 4-Aminobutyraldehyde + NAD+ + H2O <=> 4-Aminobutanoate + NADH + H+ (R02549, EC 1.2.1.3). Catalysed by aldehyde dehydrogenase (NAD+): 126811899, 126817104, 126823277; aldehyde dehydrogenase family 9 member A1: 126832027; aldehyde dehydrogenase family 7 member A1: 126818125.
- Spermidine => 3-Aminopropanal. Spermidine + Oxygen + H2O <=> Putrescine + 3-Aminopropanal + Hydrogen peroxide (R09077, EC 1.5.3.17). Catalysed by polyamine oxidase: 126821286.

## Modules complete in this genome
- Pyrimidine degradation, uracil => beta-alanine, thymine => 3-aminoisobutanoate (M00046)
